MapMan bin: Cellular respiration > oxidative phosphorylation > ATP synthase complex > membrane MF0 subcomplex > subunit b
Species: Chenopodium quinoa
Database: MapMan bin assignment (PLAZA 5.0)
Identifier: 2.4.6.1.2
Parent bin: Cellular respiration > oxidative phosphorylation > ATP synthase complex > membrane MF0 subcomplex

Genes assigned to this bin (1):
- AUR62042328
